Organism: Mus musculus (translated from human by orthology)

Regulation collected from pathway and interaction resources:
Pkd2 (Polycystin-2) activates [this gene product] [TRIP; PMID 18695040, 20682256, 22518003, 23977387, 25114176]
Src (Proto-oncogene tyrosine-protein kinase Src) activates [this gene product] [HPRD, Li2012, NetworKIN, PhosphoPoint, REACH, Sparser, TRIP; PMID 12538589, 17570479, 15268627, 28295351, 19033444]
Trpc1 activates [this gene product] [TRIP; PMID 20093626, 20705915, 21871867, 25114176, 25139746]
Sgk1 (Serine/threonine-protein kinase Sgk1) activates [this gene product] [REACH, RLIMS-P, SIGNOR, Sparser; PMID 22101010, 25972993, 28187982]
Calm1 (Calmodulin-1) activates [this gene product] [HPRD, TRIP; PMID 12724311, 21837266]
Fyn (Tyrosine-protein kinase Fyn) activates [this gene product] [HPRD, PhosphoPoint, SPIKE, TRIP; PMID 12538589, 16713569]
Itpr3 (Inositol 1,4,5-trisphosphate-gated calcium channel ITPR3) activates [this gene product] [TRIP; PMID 18378772, 18826956]
Lyn (Tyrosine-protein kinase Lyn) activates [this gene product] [HPRD, HPRD-phos, PhosphoPoint, PhosphoSite, TRIP, iPTMnet, phosphoELM; PMID 12538589, 18234883]
Pacsin3 (Protein kinase C and casein kinase II substrate protein 3) activates [this gene product] [HPRD, TRIP; PMID 16627472, 18174177]
Prkcd (Protein kinase C delta type) acts on [this gene product] [PhosphoSite, iPTMnet, phosphoELM; PMID 19661060, 26289129]
Hck (Tyrosine-protein kinase HCK) activates [this gene product] [HPRD, PhosphoPoint, TRIP; PMID 12538589]
Itch (E3 ubiquitin-protein ligase Itchy) inhibits (majority of sources) or activates [this gene product] [HPRD, SIGNOR, Wang; PMID 17110928]
Lck (Proto-oncogene tyrosine-protein kinase LCK) activates [this gene product] [HPRD, PhosphoPoint, TRIP; PMID 12538589]
Os9 (Protein OS-9) activates (majority of sources) or inhibits [this gene product] [HPRD, SIGNOR, TRIP; PMID 17932042]
Prkca activates [this gene product] [KEGG, SIGNOR, iPTMnet; PMID 19661060]
Yes1 (Tyrosine-protein kinase Yes) activates [this gene product] [HPRD, PhosphoPoint, TRIP; PMID 12538589]
Signalling regulators without a cited paper, each activates [this gene product]: Prkaca [KEGG, PhosphoSite, iPTMnet, phosphoELM]
Pgr (Progesterone receptor) induces transcription of [this gene product] [ExTRI, GEREDB, NTNU.Curated; PMID 19701771]
Phosphorylation at Tyr110 by Src [PhosphoSite]
Phosphorylation at Ser162 by Prkca [SIGNOR; PMID 19661060]; Prkcd [PhosphoSite, phosphoELM]
Phosphorylation at Thr175 by Prkca [SIGNOR; PMID 19661060]; Prkcd [PhosphoSite, phosphoELM]
Phosphorylation at Ser189 by Prkca [SIGNOR; PMID 19661060]; Prkcd [PhosphoSite, phosphoELM]
Phosphorylation at Tyr253 by Lyn [HPRD, KEA, PhosphoSite, phosphoELM; PMID 12538589]
Phosphorylation at Tyr805 by Src [PhosphoSite]
Phosphorylation at Ser824 by Sgk1 [PhosphoSite, REACH, RLIMS-P, SIGNOR, Sparser; PMID 22101010, 25972993, 28187982]; Prkaca [PhosphoSite, phosphoELM]
Binding partners, no direction known: [this gene product] [HINT, HPRD, Lit-BM-17; PMID 16293632, 22702953, 26146187, 37353478, 37353484, 38659239]

Target: Trpv4
Identifier: Q9EPK8
Protein name: Transient receptor potential cation channel subfamily V member 4